# translation initiation pathway

Organism: Mus musculus
Source: Rat Genome Database Pathway Ontology annotations
Evidence codes: ISO sequence orthology

Translation initiation is the first, the rate-limiting and the most regulated step of translation. It involves the formation of a scanning- competent small ribosomal subunit. Upon finding the initiation codon, scanning is stopped, the large 60S subunit joins, and an elongation-competent 80S ribosome is formed.

Genes annotated directly (34):
- Eif2s1 (eukaryotic translation initiation factor 2, subunit 1 alpha): ISO PMID:22815232; ISO PMID:24499181
- Eif2s2 (eukaryotic translation initiation factor 2 subunit 2 beta): ISO PMID:22815232; ISO PMID:24499181
- Dhx29 (DExH-box helicase 29): ISO PMID:21427765
- Eif3a (eukaryotic translation initiation factor 3, subunit A): ISO PMID:24499181
- Eif4e (eukaryotic translation initiation factor 4E): ISO PMID:24499181
- Eif4a2 (eukaryotic translation initiation factor 4A2): ISO PMID:21427765; ISO PMID:24450646
- Eif5 (eukaryotic translation initiation factor 5): ISO PMID:8464924
- Eif4a1 (eukaryotic translation initiation factor 4A1): ISO PMID:21427765; ISO PMID:24450646
- Eif3c (eukaryotic translation initiation factor 3, subunit C): ISO PMID:24499181
- Eif3k (eukaryotic translation initiation factor 3, subunit K): ISO PMID:24499181
- Eif1ax (eukaryotic translation initiation factor 1A, X-linked): ISO PMID:24499181
- Eif4b (eukaryotic translation initiation factor 4B): ISO PMID:21427765
- Eif3i (eukaryotic translation initiation factor 3, subunit I): ISO PMID:24499181
- Eif3g (eukaryotic translation initiation factor 3, subunit G): ISO PMID:24499181
- Eif2b1 (eukaryotic translation initiation factor 2B, subunit alpha): ISO PMID:22815232
- Eif1 (eukaryotic translation initiation factor 1): ISO PMID:24499181
- Eif4g2 (eukaryotic translation initiation factor 4, gamma 2): ISO PMID:22815232; ISO PMID:24499181
- Eif2b3 (eukaryotic translation initiation factor 2B, subunit 3): ISO PMID:22815232
- Eif2b5 (eukaryotic translation initiation factor 2B, subunit 5 epsilon): ISO PMID:22815232
- Eif4g1 (eukaryotic translation initiation factor 4, gamma 1): ISO PMID:22815232; ISO PMID:24499181
- Eif3d (eukaryotic translation initiation factor 3, subunit D): ISO PMID:24499181
- Eif5b (eukaryotic translation initiation factor 5B): ISO PMID:24499181
- Eif3b (eukaryotic translation initiation factor 3, subunit B): ISO PMID:24499181
- Eif4h (eukaryotic translation initiation factor 4H): ISO PMID:21427765
- Eif2b2 (eukaryotic translation initiation factor 2B, subunit 2 beta): ISO PMID:22815232
- Pabpc1 (poly(A) binding protein, cytoplasmic 1): ISO PMID:22815232; ISO PMID:24499181
- Eif3m (eukaryotic translation initiation factor 3, subunit M): ISO PMID:24499181
- Eif3h (eukaryotic translation initiation factor 3, subunit H): ISO PMID:24499181
- Eif2s3x (eukaryotic translation initiation factor 2, subunit 3, structural gene X-linked): ISO PMID:22815232
- Eif3e (eukaryotic translation initiation factor 3, subunit E): ISO PMID:24499181
- Eif3f (eukaryotic translation initiation factor 3, subunit F): ISO PMID:24499181
- Eif2b4 (eukaryotic translation initiation factor 2B, subunit 4 delta): ISO PMID:22815232
- Eif3l (eukaryotic translation initiation factor 3, subunit L): ISO PMID:24499181
- Eif3j1 (eukaryotic translation initiation factor 3, subunit J1): ISO PMID:24499181

Identifier: PW:0000580
Parent terms: part of translation pathway
